Target: Lrr1
Organism: Mus musculus (translated from human by orthology)
Identifier: D3YY91
Protein name: Leucine-rich repeat protein 1

Regulation collected from pathway and interaction resources:
- Nr1i2 (Nuclear receptor subfamily 1 group I member 2) induces transcription of Lrr1 [HTRI, HTRIdb, DoRothEA confidence D; PMID 19129222]
- Binding partners, no direction known: Cul2 [HINT, InnateDB; PMID 15601820, 33961781, 34700328]; Eloc [HINT, InnateDB; PMID 15601820, 34700328]; Tnfrsf9 [HPRD, Lit-BM-17; PMID 11804328]